Carbohydrate-active enzymes of one genome, by CAZy family (locus or protein name [GenBank protein]).
Glycoside Hydrolases (GH) in 34 proteins; GlycosylTransferases (GT) in 45 proteins; Polysaccharide Lyases (PL) in 2 proteins; Carbohydrate Esterases (CE) in 3 proteins; Carbohydrate-Binding Modules (CBM) in 7 proteins

GH1 (2): AABD63_14670 [XIC63689.1]; AABD63_08270 (AscB) [XIC65802.1]
GH2 (2): AABD63_14920 (UidA) [XIC63736.1]; AABD63_09225 [XIC62697.1]
GH3 (4): AABD63_11320 (BglX) [XIC63099.1]; AABD63_14165 [XIC63600.1]; AABD63_08990 (NagZ) [XIC62654.1]; AABD63_00085 [XIC64197.1]
GH4 (2): AABD63_14855 [XIC63723.1]; AABD63_09120 [XIC62677.1]
GH8 (1): AABD63_16470 (BcsZ) [XIC64022.1]
GH13 (1): AABD63_07985 [XIC65798.1]
GH20 (1): AABD63_12720 [XIC65832.1]
GH23 (5): AABD63_04240 [XIC64935.1]; AABD63_02590 (SltY) [XIC65747.1]; AABD63_03730 (MltF) [XIC64842.1]; AABD63_07495 [XIC65508.1]; AABD63_12965 [XIC63393.1]
GH23+CBM50+CBM50 (1): AABD63_13945 (MltD) [XIC63569.1]
GH31 (1): AABD63_14895 [XIC63731.1]
GH33 (1): AABD63_05950 [XIC65238.1]
GH73 (1): AABD63_05900 (FlgJ) [XIC65228.1]
GH77 (1): AABD63_16110 (MalQ) [XIC63953.1]
GH102 (1): AABD63_03450 (MltA) [XIC64790.1]
GH103 (1): AABD63_12200 (MltB) [XIC63264.1]
GH105 (1): AABD63_12300 [XIC63283.1]
GH108 (2): AABD63_11930 [XIC63216.1]; AABD63_07785 [XIC65565.1]
GH154 (1): AABD63_12285 [XIC63280.1]
GH186 (1): AABD63_05510 [XIC65162.1]
GHnc (1): AABD63_17505 [XIC65925.1]
GT2 (11): AABD63_03990 [XIC64888.1]; AABD63_00200 [XIC64219.1]; AABD63_05680 [XIC65194.1]; AABD63_09290 [XIC62709.1]; AABD63_06175 (ArnC) [XIC65277.1]; AABD63_09205 [XIC62693.1]; AABD63_05515 (MdoH) [XIC65163.1]; AABD63_16480 (BcsA) [XIC64024.1]; AABD63_09240 [XIC62700.1]; AABD63_05695 (fragment) [XIC65197.1]; AABD63_05690 (fragment) [XIC65196.1]
GT4 (9): AABD63_05700 [XIC65198.1]; AABD63_00215 [XIC64222.1]; AABD63_05705 [XIC65199.1]; AABD63_00240 [XIC64227.1]; AABD63_00230 [XIC64225.1]; AABD63_05710 [XIC65200.1]; AABD63_00235 [XIC64226.1]; AABD63_00210 [XIC64221.1]; AABD63_09300 [XIC62710.1]
GT5 (1): AABD63_16135 (GlgA) [XIC63958.1]
GT9 (3): AABD63_00255 (RfaF) [XIC64230.1]; AABD63_00220 (RfaQ) [XIC64223.1]; AABD63_00250 (RfaC) [XIC64229.1]
GT19 (1): AABD63_03620 (LpxB) [XIC64822.1]
GT25 (1): AABD63_10845 [XIC63007.1]
GT26 (1): AABD63_00410 (WecG) [XIC64259.1]
GT28 (1): AABD63_03065 (MurG) [XIC64723.1]
GT30 (1): AABD63_00205 (WaaA) [XIC64220.1]
GT35 (3): AABD63_13075 [XIC63414.1]; AABD63_16140 (GlgP) [XIC65856.1]; AABD63_16105 (MalP) [XIC63952.1]
GT51 (3): AABD63_03345 (MrcB) [XIC64773.1]; AABD63_15930 (MrcA) [XIC63921.1]; AABD63_02535 (MtgA) [XIC64628.1]
GT52 (1): AABD63_05740 [XIC65205.1]
GT56 (1): AABD63_00400 [XIC64257.1]
GT73 (1): AABD63_11310 [XIC63097.1]
GT83 (1): AABD63_06190 (ArnT) [XIC65280.1]
GT119 (2): AABD63_03060 (FtsW) [XIC65751.1]; AABD63_12910 (MrdB) [XIC63382.1]
GT120 (1): AABD63_00405 (WzyE) [XIC64258.1]
GT121 (1): AABD63_00245 [XIC64228.1]
GT134 (1): AABD63_05685 (WzY) [XIC65195.1]
GTnc (1): AABD63_05605 [XIC65179.1]
PL8 (2): AABD63_14420 [XIC63645.1]; AABD63_14425 [XIC63646.1]
CE9 (2): AABD63_12305 (NagA) [XIC63284.1]; AABD63_12750 (NagA) [XIC63357.1]
CE11 (1): AABD63_03095 (LpxC) [XIC64729.1]
CBM34+GH13 (1): AABD63_04540 (MalZ) [XIC64990.1]
CBM48+GH13 (2): AABD63_16120 (GlgB) [XIC63955.1]; AABD63_16125 (GlgX) [XIC63956.1]
CBM50 (3): AABD63_14220 (NlpD) [XIC65839.1]; AABD63_01620 (AmiB) [XIC65738.1]; AABD63_06850 (MepM) [XIC65395.1]

This is Edwardsiella piscicida S16-567.